Exchange and demand reactions in Lactobacillus hamsteri DSM 5661 JCM 6256
Subsystem of EMBL GEMs Lactobacillus hamsteri DSM 5661 JCM 6256, a genome-scale metabolic model of Lactobacillus hamsteri DSM 5661 JCM 6256. It holds 125 reactions.

Boundary reactions, extracellular space, both ways: (S)-Propane-1,2-diol; D-Glucose; H2O; 2',3'-Cyclic AMP; 2',3'-Cyclic GMP; 2',3'-Cyclic UMP; H+; 2 Hydroxymethyl phenol; 2-Phosphoglycolate; L-Leucine; 3-Phospho-D-glycerate; 4-Aminobenzoate; L-Alanine; 4-Hydroxy-L-threonine; Chloride; L-alanine-D-glutamate-meso-2,6-diaminoheptanedioate-D-alanine; Dextrin; L-Arabinose; L Arabinitol; 4-Aminobutanoate; Acetaldehyde; Acetate; N-Acetyl-D-mannosamine; N-Acetylmuramate; Phosphate; Riboflavin; Adenosine; Inosine; Ammonium; Aminoimidazole-riboside; L-Cysteine; D-Alanine; L-Glutamine; Glycine; L-Serine; L-Threonine; L-Arginine; Cys-Gly; Maltose; N-Acetyl-D-glucosamine(anhydrous)N-Acetylmuramic acid; D Arabinose; Fe3+; Arbutin; L-Lysine; Ornithine; L-Aspartate; L-Phenylalanine; Potassium; L-Proline; Beta-Alanine; Cellobiose; Methanol; Alpha Methyl D glucoside; Beta Methylglucoside; Benzoate; Calcium; Cellulose (n=6 repeating units); Citrate; Magnesium; Mn2+; Co2+; Zinc; CO2; Coenzyme A; Cu2+; O2; L-Cystathionine; L-Glutamate; Cytidine; Deoxycytidine; Deoxyribose; D-Serine; Ethanolamine; Ethanesulfonate; Fe2+; Enterochelin; Fe-enterobactin; Folate; D-Fructose; Sn-Glycero-3-phosphoethanolamine; Glycerophosphoglycerol; Galactitol; D-Glucosamine; D-Gluconate; D Gluconate; D-Glyceraldehyde; Glycine betaine; Glycolate; Glycerol; Guanosine; Guanine; Hydrogen sulfide; L-Histidine; 4-Hydroxyphenylacetate; Hydroquinone; Hypoxanthine; L-Isoleucine; Lactose; Maltoheptaose; L-Methionine; Nicotinate; NMN; (R)-Pantothenate; Putrescine; Urate; L-Tryptophan; L-Tyrosine; L-Valine; Raffinose; Urea; D-Ribose; Salmochelin-S4-Fe-III; Salmochelin-S4; Salicin; Sulfur; Sucrose; Thymine; Trehalose; Thiosulfate; Uracil; Xanthine; Xanthosine.
Boundary reactions, cytosol, leaves the system: P-Cresol; 5'-deoxyribose; (2R,4S)-2-methyl-2,3,3,4-tetrahydroxytetrahydrofuran.